Oxalate degradation in Streptomyces diastatochromogenes

Class: Metabolic intermediate degradation. Proteins placed by automatic annotation (unreviewed entries).

Sub-pathway: CO(2) and formate from oxalate
Step 1 of 2: formyl-CoA transferase (EC 2.8.3.16). Genes: frc (BEK98_35020, A0A233S3T6)
  formyl-CoA + oxalate = oxalyl-CoA + formate [RHEA:16545]
